# Thielavia appendiculata CBS 731.68 v1 (Thiap1)

Carbohydrate-active enzymes of this genome, by CAZy family (JGI protein ids).
Taxonomy ID: 1384585
Lineage: cellular organisms; Eukaryota; Opisthokonta; Fungi; Dikarya; Ascomycota; saccharomyceta; Pezizomycotina; leotiomyceta; sordariomyceta; Sordariomycetes; Sordariomycetidae; Sordariales; Chaetomiaceae; Parathielavia; Parathielavia appendiculata
PMID: 37820761
Glycoside Hydrolases (GH) in 244 proteins; GlycosylTransferases (GT) in 108 proteins; Polysaccharide Lyases (PL) in 16 proteins; Carbohydrate Esterases (CE) in 32 proteins; Auxiliary Activitys (AA) in 101 proteins; Carbohydrate-Binding Modules (CBM) in 95 proteins

GH1 (2): 626296; 572378
GH2 (6): 650376; 639676; 640913; 660983; 581172; 637180
GH3 (16): 563292; 645824; 626495; 205851; 583470; 581644; 685092; 565984; 561715; 714153; 624953; 612821; 682625; 684014; 684504; 664870
GH5 (7): 656293; 655698; 562540; 602958; 620717; 638938; 624818
GH6 (2): 577948; 174295
GH7 (4): 562920; 583446; 707933; 650336
GH7+CBM1 (2): 635680; 617826
GH10 (7): 601010; 610808; 579310; 582248; 588898; 548230; 566007
GH10+CBM1 (2): 648855; 246098
GH11 (6): 717683; 644279; 573900; 588100; 675412; 157096
GH11+CBM1 (1): 648018
GH12 (3): 448324; 647846; 638470
GH13 (7): 647965; 579649; 674216; 649246; 681110; 684694; 579578
GH13+GH133 (1): 676722
GH13+GT5 (3): 692996; 693930; 693680
GH15 (1): 5757
GH15+CBM20 (1): 575393
GH16 (13): 681084; 647151; 670675; 561733; 685793; 166815; 653712; 655401; 566494; 568882; 661015; 670644; 645986
GH17 (4): 570091; 629366; 581237; 632180
GH18 (9): 683216; 655545; 559322; 652298; 677261; 659338; 631527; 560621; 691975
GH18+CBM50 (1): 632889
GH20 (1): 652892
GH24 (1): 693366
GH27 (3): 564654; 636572; 650009
GH28 (3): 631355; 647422; 687367
GH30 (2): 650888; 688321
GH31 (7): 560924; 635064; 563543; 638323; 651482; 674141; 650842
GH32 (1): 638095
GH32+CBM38+CBM38+GH32+GH32 (1): 694475
GH33 (1): 641293
GH36 (2): 670190; 676856
GH37 (2): 601588; 563266
GH38 (1): 660370
GH43 (7): 640373; 647866; 631659; 683566; 648951; 570371; 653534
GH43+CBM35 (2): 579598; 647681
GH43+CBM42 (1): 667314
GH43+CBM91 (4): 650481; 606387; 564858; 649376
GH43+CBMnc (1): 631107
GH45 (1): 629289
GH45+CBM1 (1): 637213
GH47 (7): 695638; 587679; 609672; 405758; 651869; 578633; 595788
GH47+GH154 (1): 680315
GH49 (1): 675031
GH51 (3): 647958; 636561; 692985
GH53 (1): 564591
GH55 (9): 649825; 669918; 650889; 579199; 687247; 683809; 690722; 662857; 717756
GH62 (3): 638249; 647447; 649904
GH62+CBM1 (1): 648884
GH63 (1): 631366
GH67 (1): 684686
GH71 (4): 627691; 648850; 701674; 611241
GH71+CBM24+CBM24+CBM24 (1): 659805
GH72 (3): 599461; 613643; 646725
GH72+CBM43 (1): 650456
GH74+CBM1 (1): 566929
GH75 (2): 653089; 547848
GH76 (7): 569580; 673678; 591078; 573366; 644576; 658408; 564400
GH78 (4): 604012; 717615; 656818; 611431
GH79 (1): 61181
GH81 (1): 653498
GH88 (1): 650919
GH92 (2): 613583; 610988
GH93 (3): 155532; 600951; 648942
GH94 (1): 648793
GH105 (1): 650071
GH115 (2): 682425; 649460
GH125 (3): 649412; 642816; 640139
GH128 (3): 657355; 650232; 659650
GH131 (1): 572765
GH131+CBM1 (1): 665149
GH132 (2): 567538; 638895
GH134 (1): 274077
GH135 (1): 650465
GH146 (1): 561847
GH152 (1): 594255
GH154 (2): 612571; 605618
GH172 (1): 651381
GHnc (5): 639628; 577959; 648622; 610196; 562575
GT1 (12): 565740; 401569; 676611; 594583; 580206; 667253; 701273; 621537; 325246; 656450; 651133; 605822
GT2 (14): 560772; 580856; 588157; 642104; 577415; 682801; 304727; 682802; 648466; 584970; 578001; 667331; 448332; 568343
GT3 (1): 566868
GT4 (6): 576688; 674546; 648772; 627418; 588448; 651010
GT8 (5): 628879; 565631; 649629; 638223; 124510
GT15 (4): 683844; 564983; 666405; 643166
GT17 (1): 660413
GT20 (3): 583223; 675102; 639652
GT21 (1): 691429
GT22 (4): 679430; 645539; 668030; 572588
GT24 (1): 644319
GT31 (2): 389044; 579780
GT32 (6): 615285; 657041; 613062; 574074; 655305; 641859
GT33 (1): 272201
GT34 (2): 667525; 656972
GT35 (1): 678576
GT39 (3): 643961; 622116; 638664
GT41 (1): 678439
GT48 (1): 680526
GT50 (1): 644486
GT55 (1): 580138
GT57 (3): 672392; 634571; 563451
GT58 (1): 643183
GT59 (1): 280615
GT62 (3): 632205; 587507; 657895
GT66 (1): 19448
GT69 (5): 670122; 643285; 588451; 643286; 684162
GT71 (3): 667178; 645908; 655653
GT76 (1): 565397
GT90 (6): 576458; 645211; 603756; 663256; 656353; 72862
GTnc (10): 566279; 664118; 653205; 646777; 657040; 579347; 588442; 570250; 652928; 572112
PL1 (4): 581615; 647507; 669884; 666853
PL1+CBM1 (1): 642795
PL3 (4): 651191; 578838; 581452; 248262
PL3+CBM1 (1): 649137
PL4 (3): 583659; 684861; 666318
PL9 (1): 680505
PL26 (1): 686534
PL42 (1): 94334
CE1 (3): 651471; 582814; 578895
CE1+CBM1 (2): 150116; 652637
CE2 (1): 376447
CE3 (3): 650327; 677286; 679635
CE3+CBM1 (1): 582430
CE4 (3): 653433; 648831; 658874
CE5 (4): 583260; 651848; 627547; 269163
CE5+CBM1 (1): 637010
CE8 (1): 642572
CE9 (1): 659060
CE12 (2): 615734; 693025
CE15 (2): 647442; 698042
CE16 (1): 632122
CEnc (3): 694399; 642512; 655366
CEnc+CBM1 (1): 649648
AA1 (14): 597141; 682244; 701548; 655273; 627584; 648526; 703374; 663484; 688482; 584395; 694703; 648525; 601988; 681840
AA2 (2): 653292; 697486
AA3 (20): 588467; 570860; 326261; 637938; 245637; 693827; 622922; 653900; 663399; 647000; 659011; 638260; 692084; 663477; 583825; 693230; 667101; 583813; 583449; 561872
AA5 (1): 677194
AA6 (3): 639751; 636850; 659590
AA7 (3): 666799; 639533; 623304
AA8 (5): 538124; 689524; 659331; 675485; 677392
AA8+AA3 (1): 610772
AA8+AA3+CBM1 (1): 454999
AA9 (29): 568871; 672166; 577640; 685462; 602928; 644287; 576323; 645865; 678834; 651189; 646899; 606340; 313453; 574143; 638262; 678903; 582569; 651560; 627625; 643415; 654241; 552312; 500556; 148726; 677905; 603405; 668962; 647439; 665311
AA9+CBM1 (6): 656424; 590142; 576375; 640905; 331325; 690146
AA11 (6): 641410; 684934; 561097; 637812; 691508; 576750
AA12 (4): 617833; 132457; 677940; 650601
AA13+CBM20 (1): 602961
AA16 (3): 103004; 556600; 667147
CBM1 (2): 603972; 642440
CBM1+CE15 (1): 658001
CBM1+CE16 (1): 648803
CBM1+GH10 (1): 715764
CBM1+GH5 (1): 639607
CBM1+GH6 (1): 578436
CBM18 (1): 642590
CBM18+CBM18 (1): 46025
CBM18+CBM18+CBM18 (1): 651103
CBM18+CBM18+CBM18+CBM18+CBM18+CBM18+CBM18 (1): 583626
CBM18+CBM18+CBM18+CBM18+CBM18+CBM18+CBM18+CBM18+CBM18 (1): 625065
CBM18+CBM18+GH18 (4): 651294; 603946; 694643; 625063
CBM18+CE4+CBM18+CBM18 (1): 596578
CBM18+GH16 (1): 580258
CBM18+GH18 (1): 660447
CBM21 (1): 369238
CBM24 (1): 637740
CBM24+CBM24 (1): 651225
CBM24+CBM24+CBM24 (2): 651386; 634197
CBM24+CBM24+CBM24+CBM24 (1): 636849
CBM35+GH26 (1): 562738
CBM38+GH32 (1): 694480
CBM48 (1): 610616
CBM48+GH13 (1): 636197
CBM50 (7): 668209; 687788; 592368; 642423; 688287; 583779; 655378
CBM50+CBM18+CBM50 (1): 688464
CBM50+CBM50 (3): 692938; 509796; 441816
CBM50+CBM50+CBM18+GH18 (2): 628177; 580354
CBM50+CBM50+CBM18+GH18+CBM24 (1): 582658
CBM50+CBM50+CBM50 (1): 650718
CBM50+CBM50+CBM50+CBM50+CBM18+GH18 (1): 677260
CBM50+CBM50+CBM50+CBM50+CBM50 (2): 606740; 626226
CBM50+CBM50+CBM50+CBM50+CBM50+CBM50 (1): 686359
CBM50+GH18 (1): 666429
CBM52 (1): 650001
CBMnc (2): 564878; 591380